Organism: Oryza brachyantha. Proteins placed by automatic annotation (unreviewed entries).

Sub-pathway: (S)-3-hydroxy-3-methylglutaryl-CoA from 3-isovaleryl-CoA
Step 2 of 3: methylcrotonoyl-CoA carboxylase (EC 6.4.1.4). Genes: OB08G22580 (J3MT28)
  3-methylbut-2-enoyl-CoA + hydrogencarbonate + ATP = 3-methyl-(2E)-glutaconyl-CoA + ADP + phosphate + H(+) [RHEA:13589]

Pathway: L-leucine degradation (amino-acid degradation) in Oryza brachyantha.
